Membrane Lipid Metabolism in Luteibacter yeojuensis SU11
Subsystem of EMBL GEMs Luteibacter yeojuensis SU11, a genome-scale metabolic model of Luteibacter yeojuensis SU11. It holds 53 reactions and 28 genes.
The model file names no subsystems; reactions are grouped by the subsystem or pathway that their identifiers have in BiGG, VMH, KEGG or MetaCyc, so a group may be only a fragment of its pathway.

1. Acyl-CoA dehydrogenase (butanoyl-CoA) (ACOAD1f), EC 1.3.99.3
   Butanoyl-CoA + FAD <-> Crotonoyl-CoA + FADH2  (cytosol)
   Genes: WP_045830058.1 or WP_045830452.1 or WP_045830615.1

2. 3-hydroxyacyl-CoA dehydratase (3-hydroxybutanoyl-CoA) (ECOAH1), EC 4.2.1.55
   (S)-3-Hydroxybutanoyl-CoA <-> Crotonoyl-CoA + H2O  (cytosol)
   Genes: WP_045828191.1 or WP_045829806.1 or WP_045830491.1 or WP_045830855.1 or WP_045831153.1 or WP_045831401.1

3. Acyl-CoA dehydrogenase (hexanoyl-CoA) (ACOAD2f), EC 1.3.99.3
   FAD + Hexanoyl-CoA (n-C6:0CoA) <-> FADH2 + Trans-Hex-2-enoyl-CoA  (cytosol)
   Genes: WP_045830058.1 or WP_045830452.1 or WP_045830615.1

4. 3-hydroxyacyl-CoA dehydratase (3-hydroxyhexanoyl-CoA) (ECOAH2), EC 4.2.1.74
   (S)-3-Hydroxyhexanoyl-CoA <-> H2O + Trans-Hex-2-enoyl-CoA  (cytosol)
   Genes: WP_045828191.1 or WP_045829806.1 or WP_045830491.1 or WP_045830855.1 or WP_045831153.1

5. Acyl-CoA dehydrogenase (octanoyl-CoA) (ACOAD3f), EC 1.3.99.3
   FAD + Octanoyl-CoA (n-C8:0CoA) <-> FADH2 + Trans-Oct-2-enoyl-CoA  (cytosol)
   Genes: WP_045830058.1 or WP_045830452.1 or WP_045830615.1

6. 3-hydroxyacyl-CoA dehydratase (3-hydroxyoctanoyl-CoA) (ECOAH3), EC 4.2.1.74
   (S)-3-Hydroxyoctanoyl-CoA <-> H2O + Trans-Oct-2-enoyl-CoA  (cytosol)
   Genes: WP_045828191.1 or WP_045829806.1 or WP_045830491.1 or WP_045830855.1 or WP_045831153.1

7. Acyl-CoA dehydrogenase (dodecanoyl-CoA) (ACOAD5f), EC 1.3.99.3
   Dodecanoyl-CoA (n-C12:0CoA) + FAD -> Trans-Dodec-2-enoyl-CoA + FADH2  (cytosol)
   Genes: WP_045830058.1 or WP_045830452.1 or WP_045830615.1

8. 3-hydroxyacyl-CoA dehydratase (3-hydroxydodecanoyl-CoA) (ECOAH5), EC 4.2.1.74
   (S)-3-Hydroxydodecanoyl-CoA <-> Trans-Dodec-2-enoyl-CoA + H2O  (cytosol)
   Genes: WP_045828191.1 or WP_045829806.1 or WP_045830491.1 or WP_045830855.1 or WP_045831153.1

9. Acyl-CoA dehydrogenase (tetradecanoyl-CoA) (ACOAD6f), EC 1.3.99.3
   FAD + Tetradecanoyl-CoA (n-C14:0CoA) <-> FADH2 + Trans-Tetradec-2-enoyl-CoA  (cytosol)
   Genes: WP_045830058.1 or WP_045830452.1 or WP_045830615.1

10. 3-cis-2-trans-enoyl-CoA isomerase (CTECOAI6), EC 5.3.3.8
   Tetradecenoyl-CoA (n-C14:1CoA) <-> Trans-Tetradec-2-enoyl-CoA  (cytosol)
   Genes: WP_045828191.1 or WP_045829806.1 or WP_045830491.1 or WP_045831035.1 or WP_045831153.1

11. 3-hydroxyacyl-CoA dehydratase (3-hydroxytetradecanoyl-CoA) (ECOAH6), EC 4.2.1.74
   (S)-3-Hydroxytetradecanoyl-CoA <-> H2O + Trans-Tetradec-2-enoyl-CoA  (cytosol)
   Genes: WP_045828191.1 or WP_045829806.1 or WP_045830491.1 or WP_045830855.1 or WP_045831153.1

12. Acyl-CoA dehydrogenase (octadecanoyl-CoA) (ACOAD8f)
   FAD + Stearoyl-CoA (n-C18:0CoA) <-> FADH2 + Trans-Octadec-2-enoyl-CoA  (cytosol)
   Genes: WP_045830058.1 or WP_045830452.1 or WP_045830615.1

13. 3-cis-2-trans-enoyl-CoA isomerase (CTECOAI8), EC 5.3.3.8
   Octadecenoyl-CoA (n-C18:1CoA) <-> Trans-Octadec-2-enoyl-CoA  (cytosol)
   Genes: WP_045828191.1 or WP_045829806.1 or WP_045830491.1 or WP_045831035.1 or WP_045831153.1

14. 3-hydroxyacyl-CoA dehydratase (3-hydroxyoctadecanoyl-CoA) (ECOAH8), EC 4.2.1.134
   (S)-3-Hydroxyoctadecanoyl-CoA <-> H2O + Trans-Octadec-2-enoyl-CoA  (cytosol)
   Genes: WP_045828191.1 or WP_045829806.1 or WP_045830491.1 or WP_045831153.1

15. 3-cis-2-trans-enoyl-CoA isomerase (CTECOAI7), EC 5.3.3.8
   Hexadecenoyl-CoA (n-C16:1CoA) <-> Trans-Hexadec-2-enoyl-CoA  (cytosol)
   Genes: WP_045828191.1 or WP_045829806.1 or WP_045830491.1 or WP_045831035.1 or WP_045831153.1

16. Acyl-CoA dehydrogenase (hexadecanoyl-CoA) (ACOAD7f), EC 1.3.99.3
   FAD + Palmitoyl-CoA (n-C16:0CoA) <-> FADH2 + Trans-Hexadec-2-enoyl-CoA  (cytosol)
   Genes: WP_045830058.1 or WP_045830452.1 or WP_045830615.1

17. 3-hydroxyacyl-CoA dehydratase (3-hydroxyhexadecanoyl-CoA) (ECOAH7), EC 4.2.1.74
   (S)-3-Hydroxyhexadecanoyl-CoA <-> H2O + Trans-Hexadec-2-enoyl-CoA  (cytosol)
   Genes: WP_045828191.1 or WP_045829806.1 or WP_045830491.1 or WP_045830855.1 or WP_045831153.1

18. Acetyl-CoA C-acetyltransferase (ACACT1r), EC 2.3.1.9
   2 Acetyl-CoA <-> Acetoacetyl-CoA + CoA  (cytosol)
   Genes: WP_045830781.1 or WP_045830856.1

19. 3-hydroxyacyl-CoA dehydrogenase (acetoacetyl-CoA) (HACD1), EC 1.1.1.35
   Acetoacetyl-CoA + H+ + NADH <-> (S)-3-Hydroxybutanoyl-CoA + NAD+  (cytosol)
   Genes: WP_045829806.1 or WP_045830855.1

20. 3-hydroxyacyl-CoA dehydrogenase (acetoacetyl-CoA) (HACD1i), EC 1.1.1.35
   (S)-3-Hydroxybutanoyl-CoA + NAD+ -> Acetoacetyl-CoA + H+ + NADH  (cytosol)
   Genes: WP_045827947.1 or WP_045829806.1 or WP_045831035.1 or WP_045831401.1

21. 3-ketoacyl-CoA thiolase (KAT1), EC 2.3.1.9
   Acetoacetyl-CoA + CoA -> 2 Acetyl-CoA  (cytosol)
   Genes: WP_045830781.1 or WP_045830902.1

22. Acetyl-CoA C-acyltransferase (butanoyl-CoA) (r) (ACACT2r), EC 2.3.1.9
   Acetyl-CoA + Butanoyl-CoA <-> 3-Oxohexanoyl-CoA + CoA  (cytosol)
   Genes: WP_045830781.1 or WP_045830856.1

23. 3-hydroxyacyl-CoA dehydrogenase (3-oxohexanoyl-CoA) (HACD2), EC 1.1.1.35
   3-Oxohexanoyl-CoA + H+ + NADH <-> (S)-3-Hydroxyhexanoyl-CoA + NAD+  (cytosol)
   Genes: WP_045829806.1 or WP_045830855.1

24. 3-hydroxyacyl-CoA dehydrogenase (3-oxohexanoyl-CoA) (HACD2i), EC 1.1.1.35
   (S)-3-Hydroxyhexanoyl-CoA + NAD+ -> 3-Oxohexanoyl-CoA + H+ + NADH  (cytosol)
   Genes: WP_045827947.1 or WP_045829806.1 or WP_045831035.1

25. Acetyl-CoA C-acyltransferase (hexanoyl-CoA) (r) (ACACT3r), EC 2.3.1.9
   Acetyl-CoA + Hexanoyl-CoA (n-C6:0CoA) <-> 3-Oxooctanoyl-CoA + CoA  (cytosol)
   Genes: WP_045830781.1 or WP_045830856.1

26. 3-hydroxyacyl-CoA dehydrogenase (3-oxooctanoyl-CoA) (HACD3), EC 1.1.1.35
   3-Oxooctanoyl-CoA + H+ + NADH <-> (S)-3-Hydroxyoctanoyl-CoA + NAD+  (cytosol)
   Genes: WP_045829806.1 or WP_045830855.1

27. 3-hydroxyacyl-CoA dehydrogenase (3-oxooctanoyl-CoA) (HACD3i), EC 1.1.1.35
   (S)-3-Hydroxyoctanoyl-CoA + NAD+ -> 3-Oxooctanoyl-CoA + H+ + NADH  (cytosol)
   Genes: WP_045827947.1 or WP_045829806.1 or WP_045831035.1

28. Acetyl-CoA C-acyltransferase (octanoyl-CoA) (r) (ACACT4r), EC 2.3.1.9
   Acetyl-CoA + Octanoyl-CoA (n-C8:0CoA) <-> 3-Oxodecanoyl-CoA + CoA  (cytosol)
   Genes: WP_045830781.1 or WP_045830856.1

29. 3-hydroxyacyl-CoA dehydrogenase (3-oxodecanoyl-CoA) (HACD4), EC 1.1.1.35
   3-Oxodecanoyl-CoA + H+ + NADH <-> (S)-3-Hydroxydecanoyl-CoA + NAD+  (cytosol)
   Genes: WP_045829806.1 or WP_045830855.1

30. 3-hydroxyacyl-CoA dehydratase (3-hydroxydecanoyl-CoA) (ECOAH4), EC 4.2.1.74
   (S)-3-Hydroxydecanoyl-CoA <-> Trans-Dec-2-enoyl-CoA + H2O  (cytosol)
   Genes: WP_045828191.1 or WP_045829806.1 or WP_045830491.1 or WP_045830855.1 or WP_045831153.1

31. Acyl-CoA dehydrogenase (decanoyl-CoA) (ACOAD4f), EC 1.3.99.3
   Decanoyl-CoA (n-C10:0CoA) + FAD <-> Trans-Dec-2-enoyl-CoA + FADH2  (cytosol)
   Genes: WP_045830058.1 or WP_045830452.1 or WP_045830615.1

32. 3-hydroxyacyl-CoA dehydrogenase (3-oxodecanoyl-CoA) (HACD4i), EC 1.1.1.35
   (S)-3-Hydroxydecanoyl-CoA + NAD+ -> 3-Oxodecanoyl-CoA + H+ + NADH  (cytosol)
   Genes: WP_045827947.1 or WP_045829806.1 or WP_045831035.1

33. Acetyl-CoA C-acyltransferase (dodecanoyl-CoA) (r) (ACACT6r), EC 2.3.1.9
   Acetyl-CoA + Dodecanoyl-CoA (n-C12:0CoA) <-> 3-Oxotetradecanoyl-CoA + CoA  (cytosol)
   Genes: WP_045830781.1 or WP_045830856.1

34. 3-hydroxyacyl-CoA dehydrogenase (3-oxotetradecanoyl-CoA) (HACD6), EC 1.1.1.35
   3-Oxotetradecanoyl-CoA + H+ + NADH <-> (S)-3-Hydroxytetradecanoyl-CoA + NAD+  (cytosol)
   Genes: WP_045829806.1 or WP_045830855.1

35. 3-hydroxyacyl-CoA dehydrogenase (3-oxotetradecanoyl-CoA) (HACD6i), EC 1.1.1.35
   (S)-3-Hydroxytetradecanoyl-CoA + NAD+ -> 3-Oxotetradecanoyl-CoA + H+ + NADH  (cytosol)
   Genes: WP_045827947.1 or WP_045829806.1 or WP_045831035.1

36. Acetyl-CoA C-acyltransferase (tetradecanoyl-CoA) (r) (ACACT7r), EC 2.3.1.9
   Acetyl-CoA + Tetradecanoyl-CoA (n-C14:0CoA) <-> 3-Oxohexadecanoyl-CoA + CoA  (cytosol)
   Genes: WP_045830781.1 or WP_045830856.1

37. 3-hydroxyacyl-CoA dehydrogenase (3-oxohexadecanoyl-CoA) (HACD7), EC 1.1.1.35
   3-Oxohexadecanoyl-CoA + H+ + NADH <-> (S)-3-Hydroxyhexadecanoyl-CoA + NAD+  (cytosol)
   Genes: WP_045829806.1 or WP_045830855.1

38. 3-hydroxyacyl-CoA dehydrogenase (3-oxohexadecanoyl-CoA) (HACD7i), EC 1.1.1.35
   (S)-3-Hydroxyhexadecanoyl-CoA + NAD+ -> 3-Oxohexadecanoyl-CoA + H+ + NADH  (cytosol)
   Genes: WP_045827947.1 or WP_045829806.1 or WP_045831035.1

39. Acetyl-CoA acyltransferase (hexadecanoyl-CoA), (r) (ACACT8r)
   3-Oxooctadecanoyl-CoA + CoA <-> Acetyl-CoA + Palmitoyl-CoA (n-C16:0CoA)  (cytosol)
   Genes: WP_045830781.1

40. Acetyl-CoA carboxylase (ACCOAC), EC 6.4.1.2
   Acetyl-CoA + ATP + Bicarbonate -> ADP + H+ + Malonyl-CoA + Phosphate  (cytosol)
   Genes: WP_045827602.1 and WP_045827603.1 and WP_045827676.1 and WP_045830237.1

41. Malonyl-CoA-ACP transacylase (MCOATA), EC 2.3.1.86
   Acyl carrier protein + Malonyl-CoA <-> CoA + Malonyl-[acyl-carrier protein]  (cytosol)
   Genes: WP_045827803.1 or (WP_045827801.1 and WP_045827803.1)

42. Beta-ketoacyl-ACP synthase (KAS14), EC 2.3.1.86
   Acetyl-ACP + H+ + Malonyl-[acyl-carrier protein] -> Acyl carrier protein + Acetoacetyl-ACP + CO2  (cytosol)
   Genes: WP_045827800.1 or WP_045829194.1 or WP_045830908.1 or WP_045830909.1 or WP_084621559.1

43. Acetyl-CoA ACP transacylase (ACOATA), EC 2.3.1.86
   Acyl carrier protein + Acetyl-CoA <-> Acetyl-ACP + CoA  (cytosol)
   Genes: WP_045827800.1 or WP_045829194.1 or WP_045829376.1 or WP_045830908.1

44. Beta-ketoacyl-ACP synthase (2) (KAS15), EC 2.3.1.180
   Acetyl-CoA + H+ + Malonyl-[acyl-carrier protein] -> Acetoacetyl-ACP + CO2 + CoA  (cytosol)
   Genes: WP_045827800.1 or WP_045829194.1 or WP_045829376.1

45. 3-hydroxy-myristoyl-ACP synthesis (KAS16)
   Dodecanoyl-ACP (n-C12:0ACP) + 2 H+ + Malonyl-[acyl-carrier protein] + NADPH -> (R)-3-Hydroxytetradecanoyl-[acyl-carrier protein] + Acyl carrier protein + CO2 + NADP+  (cytosol)
   Genes: WP_045827800.1 and WP_045827802.1

46. Malonyl-ACP decarboxylase (MACPD), EC 4.1.1.87
   H+ + Malonyl-[acyl-carrier protein] -> Acetyl-ACP + CO2  (cytosol)
   Genes: WP_045827800.1 or WP_045829194.1 or WP_045830908.1 or WP_045830909.1 or WP_084621559.1

47. Acetyl-CoA C-acyltransferase (decanoyl-CoA) (r) (ACACT5r), EC 2.3.1.9
   3-Oxododecanoyl-CoA + CoA -> Acetyl-CoA + Decanoyl-CoA (n-C10:0CoA)  (cytosol)
   Genes: WP_045830781.1 or WP_045830856.1

48. CDP-Diacylglycerol pyrophostatase (Ecoli) (CDAPPA_EC)
   H2O + 0.02 CDPdiacylglycerol (E coli) -> CMP + 2 H+ + 0.02 Phosphatidate (E.coli)  (cytosol)

49. CDP-Diacylglycerol synthetase (Ecoli) (DASYN_EC)
   CTP + H+ + 0.02 Phosphatidate (E.coli) <-> Diphosphate + 0.02 CDPdiacylglycerol (E coli)  (cytosol)
   Genes: WP_045828682.1

50. 3-hydroxyacyl-CoA dehydrogenase (3-oxododecanoyl-CoA) (HACD5), EC 1.1.1.35
   3-Oxododecanoyl-CoA + H+ + NADH <-> (S)-3-Hydroxydodecanoyl-CoA + NAD+  (cytosol)
   Genes: WP_045829806.1 or WP_045830855.1

51. 3-hydroxyacyl-CoA dehydrogenase (3-oxododecanoyl-CoA) (HACD5i), EC 1.1.1.35
   (S)-3-Hydroxydodecanoyl-CoA + NAD+ -> 3-Oxododecanoyl-CoA + H+ + NADH  (cytosol)
   Genes: WP_045827947.1 or WP_045829806.1 or WP_045831035.1

52. 3-hydroxyacyl-CoA dehydrogenase (3-oxooctadecanoyl-CoA), peroxisomal (HACD8), EC 1.1.1.35
   3-Oxooctadecanoyl-CoA + H+ + NADH <-> (S)-3-Hydroxyoctadecanoyl-CoA + NAD+  (cytosol)
   Genes: WP_045829806.1

53. 3-hydroxyacyl-CoA dehydrogenase (3-oxooctadecanoyl-CoA) (HACD8i), EC 1.1.1.35
   (S)-3-Hydroxyoctadecanoyl-CoA + NAD+ -> 3-Oxooctadecanoyl-CoA + H+ + NADH  (cytosol)
   Genes: WP_045829806.1 or WP_045831035.1